Pathway: Purine metabolism - Anoxybacillus ayderensis
KEGG pathway aayd00230
Organism: Anoxybacillus ayderensis (Prokaryotes > Bacteria > Bacilli > Anoxybacillus)
Genes are placed on KEGG's reference pathway by orthology. The organism may not use every step.
Only part of this genome's gene assignments is listed here.
Class: Metabolism > Nucleotide metabolism

## De novo purine biosynthesis, PRPP + glutamine => IMP (module M00048, complete in this genome)
Step 1: 5-Phospho-alpha-D-ribose 1-diphosphate + L-Glutamine => 5-Phosphoribosylamine. 5-Phosphoribosylamine + Diphosphate + L-Glutamate <=> L-Glutamine + 5-Phospho-alpha-D-ribose 1-diphosphate + H2O (R01072, EC 2.4.2.14). Catalysed by amidophosphoribosyltransferase: B379_05355.
Step 2: 5-Phosphoribosylamine => 5'-Phosphoribosylglycinamide. ATP + 5-Phosphoribosylamine + Glycine <=> ADP + Orthophosphate + 5'-Phosphoribosylglycinamide (R04144, EC 6.3.4.13). Catalysed by phosphoribosylamine---glycine ligase: B379_05335.
Step 3: 5'-Phosphoribosylglycinamide => 5'-Phosphoribosyl-N-formylglycinamide. Reaction R04325 or R06974.
Step 4: 5'-Phosphoribosyl-N-formylglycinamide => 2-(Formamido)-N1-(5'-phosphoribosyl)acetamidine. ATP + 5'-Phosphoribosyl-N-formylglycinamide + L-Glutamine + H2O <=> ADP + Orthophosphate + 2-(Formamido)-N1-(5'-phosphoribosyl)acetamidine + L-Glutamate (R04463, EC 6.3.5.3). Catalysed by phosphoribosylformylglycinamidine synthase subunit PurS: B379_05370; phosphoribosylformylglycinamidine synthase subunit PurQ / glutaminase: B379_05365; phosphoribosylformylglycinamidine synthase subunit PurL: B379_05360.
Step 5: 2-(Formamido)-N1-(5'-phosphoribosyl)acetamidine => Aminoimidazole ribotide. ATP + 2-(Formamido)-N1-(5'-phosphoribosyl)acetamidine <=> ADP + Orthophosphate + Aminoimidazole ribotide (R04208, EC 6.3.3.1). Catalysed by phosphoribosylformylglycinamidine cyclo-ligase: B379_05350.
Step 6: Aminoimidazole ribotide => 5-Carboxyamino-1-(5-phospho-D-ribosyl)imidazole. ATP + Aminoimidazole ribotide + HCO3- <=> ADP + Orthophosphate + 5-Carboxyamino-1-(5-phospho-D-ribosyl)imidazole (R07404, EC 6.3.4.18). Catalysed by 5-(carboxyamino)imidazole ribonucleotide synthase: B379_05385.
Step 7: 5-Carboxyamino-1-(5-phospho-D-ribosyl)imidazole <=> 1-(5-Phospho-D-ribosyl)-5-amino-4-imidazolecarboxylate (R07405, EC 5.4.99.18). Catalysed by 5-(carboxyamino)imidazole ribonucleotide mutase: purE (B379_05390).
Step 8: 1-(5-Phospho-D-ribosyl)-5-amino-4-imidazolecarboxylate <=> 1-(5'-Phosphoribosyl)-5-amino-4-(N-succinocarboxamide)-imidazole. ATP + 1-(5-Phospho-D-ribosyl)-5-amino-4-imidazolecarboxylate + L-Aspartate <=> ADP + Orthophosphate + 1-(5'-Phosphoribosyl)-5-amino-4-(N-succinocarboxamide)-imidazole (R04591, EC 6.3.2.6). Catalysed by phosphoribosylaminoimidazole-succinocarboxamide synthase: B379_05375.
Step 9: 1-(5'-Phosphoribosyl)-5-amino-4-(N-succinocarboxamide)-imidazole <=> 1-(5'-Phosphoribosyl)-5-amino-4-imidazolecarboxamide. 1-(5'-Phosphoribosyl)-5-amino-4-(N-succinocarboxamide)-imidazole <=> Fumarate + 1-(5'-Phosphoribosyl)-5-amino-4-imidazolecarboxamide (R04559, EC 4.3.2.2). Catalysed by adenylosuccinate lyase: B379_05380.
Step 10: 1-(5'-Phosphoribosyl)-5-amino-4-imidazolecarboxamide => 1-(5'-Phosphoribosyl)-5-formamido-4-imidazolecarboxamide. 10-Formyltetrahydrofolate + 1-(5'-Phosphoribosyl)-5-amino-4-imidazolecarboxamide <=> Tetrahydrofolate + 1-(5'-Phosphoribosyl)-5-formamido-4-imidazolecarboxamide (R04560, EC 2.1.2.3). Catalysed by phosphoribosylaminoimidazolecarboxamide formyltransferase / IMP cyclohydrolase: purH (B379_05340).
Step 11: 1-(5'-Phosphoribosyl)-5-formamido-4-imidazolecarboxamide <=> IMP. IMP + H2O <=> 1-(5'-Phosphoribosyl)-5-formamido-4-imidazolecarboxamide (R01127, EC 3.5.4.10). Catalysed by phosphoribosylaminoimidazolecarboxamide formyltransferase / IMP cyclohydrolase: purH.

## Guanine ribonucleotide biosynthesis, IMP => GDP,GTP (module M00050, complete in this genome)
Step 1: IMP => Xanthosine 5'-phosphate. IMP + NAD+ + H2O <=> Xanthosine 5'-phosphate + NADH + H+ (R01130, EC 1.1.1.205). Catalysed by IMP dehydrogenase: B379_06825.
Step 2: Xanthosine 5'-phosphate => GMP. ATP + Xanthosine 5'-phosphate + Ammonia <=> AMP + Diphosphate + GMP (R01230, EC 6.3.5.2). Catalysed by GMP synthase (glutamine-hydrolysing): B379_05425. Alternatively: ATP + Xanthosine 5'-phosphate + L-Glutamine + H2O <=> AMP + Diphosphate + GMP + L-Glutamate (R01231, EC 6.3.5.2). Catalysed by GMP synthase (glutamine-hydrolysing): B379_05425.
Step 3: GMP <=> GDP. ATP + GMP <=> ADP + GDP (R00332, EC 2.7.4.8). Catalysed by guanylate kinase: B379_01425.
Step 4: GDP <=> GTP. ATP + GDP <=> ADP + GTP (R00330, EC 2.7.4.6). Catalysed by nucleoside-diphosphate kinase: B379_13380.

## Adenine ribonucleotide biosynthesis, IMP => ADP,ATP (module M00049, complete in this genome)
Step 1: IMP => N6-(1,2-Dicarboxyethyl)-AMP. GTP + IMP + L-Aspartate <=> GDP + Orthophosphate + N6-(1,2-Dicarboxyethyl)-AMP (R01135, EC 6.3.4.4). Catalysed by adenylosuccinate synthase: B379_07005.
Step 2: N6-(1,2-Dicarboxyethyl)-AMP => AMP. N6-(1,2-Dicarboxyethyl)-AMP <=> Fumarate + AMP (R01083, EC 4.3.2.2). Catalysed by adenylosuccinate lyase: B379_05380.
Step 3: AMP <=> ADP. ATP + AMP <=> 2 ADP (R00127, EC 2.7.4.3). Catalysed by adenylate kinase: B379_06130.
Step 4: ADP <=> ATP. ATP + NDP <=> ADP + Nucleoside triphosphate (R00331, EC 2.7.4.6). Catalysed by nucleoside-diphosphate kinase: B379_13380.

## Deoxyribonucleotide biosynthesis, ADP/GDP/CDP/UDP => dATP/dGTP/dCTP/dUTP (module M00053, partly present)
Step 1: ADP => dADP. dADP + Thioredoxin disulfide + H2O <=> Thioredoxin + ADP (R02017, EC 1.17.4.1). Catalysed by ribonucleoside-diphosphate reductase beta chain: B379_09415.
Step 2: dADP <=> dATP. ATP + dADP <=> ADP + dATP (R01137, EC 2.7.4.6). Catalysed by nucleoside-diphosphate kinase: B379_13380.
Step 3: New starting compound: GDP => dGDP. dGDP + Thioredoxin disulfide + H2O <=> GDP + Thioredoxin (R02019, EC 1.17.4.1). Catalysed by ribonucleoside-diphosphate reductase beta chain: B379_09415.
Step 4: dGDP <=> dGTP. ATP + dGDP <=> ADP + dGTP (R01857, EC 2.7.4.6). Catalysed by nucleoside-diphosphate kinase: B379_13380.
Step 5: New starting compound: CDP => dCDP. dCDP + Thioredoxin disulfide + H2O <=> Thioredoxin + CDP (R02024, EC 1.17.4.1). Catalysed by ribonucleoside-diphosphate reductase beta chain: B379_09415.
Step 6: dCDP => dCTP. ATP + dCDP <=> ADP + dCTP (R02326, EC 2.7.4.6). Catalysed by nucleoside-diphosphate kinase: B379_13380.
Step 7: New starting compound: UDP => dUDP. dUDP + Thioredoxin disulfide + H2O <=> Thioredoxin + UDP (R02018, EC 1.17.4.1). Catalysed by ribonucleoside-diphosphate reductase beta chain: B379_09415.
Step 8: dUDP => dUTP. ATP + dUDP <=> ADP + dUTP (R02331, EC 2.7.4.6). Catalysed by nucleoside-diphosphate kinase: B379_13380.

## Adenine ribonucleotide degradation, AMP => Urate (module M00958, partly present)
Step 1: AMP => IMP. Reaction R00181.
Step 2: IMP => Inosine. IMP + H2O <=> Inosine + Orthophosphate (R01126, EC 3.1.3.5). Catalysed by 5'/3'-nucleotidase: B379_05455; 5'-nucleotidase / UDP-sugar diphosphatase: B379_08205.
Step 3: From the substrate of step 1: AMP => Adenosine. AMP + H2O <=> Adenosine + Orthophosphate (R00183, EC 3.1.3.5). Catalysed by 5'/3'-nucleotidase: B379_05455; 5'-nucleotidase / UDP-sugar diphosphatase: B379_08205.
Step 4: Adenosine => Inosine. Adenosine + H2O <=> Inosine + Ammonia (R01560, EC 3.5.4.4). Catalysed by purine-nucleoside/S-methyl-5'-thioadenosine phosphorylase / adenosine deaminase: B379_01540.
Step 5: Inosine <=> Hypoxanthine. Inosine + Orthophosphate <=> Hypoxanthine + alpha-D-Ribose 1-phosphate (R01863, EC 2.4.2.1). Catalysed by purine-nucleoside phosphorylase: B379_12900; purine-nucleoside phosphorylase: deoD (B379_14745); purine-nucleoside/S-methyl-5'-thioadenosine phosphorylase / adenosine deaminase: B379_01540.
Step 6: Hypoxanthine => Xanthine. Reaction R01768 or R01769.
Step 7: Xanthine => Urate. Reaction R02103 or R02107.

## Guanine ribonucleotide degradation, GMP => Urate (module M00959, partly present)
Step 1: GMP => Guanosine. GMP + H2O <=> Guanosine + Orthophosphate (R01227, EC 3.1.3.5). Catalysed by 5'/3'-nucleotidase: B379_05455; 5'-nucleotidase / UDP-sugar diphosphatase: B379_08205.
Step 2: Guanosine <=> Guanine. Guanosine + Orthophosphate <=> Guanine + alpha-D-Ribose 1-phosphate (R02147, EC 2.4.2.1). Catalysed by purine-nucleoside phosphorylase: B379_12900; purine-nucleoside phosphorylase: deoD; purine-nucleoside/S-methyl-5'-thioadenosine phosphorylase / adenosine deaminase: B379_01540.
Step 3: Guanine => Xanthine. Reaction R01676.
Step 4: Xanthine => Urate. Reaction R02103 or R02107.

## Further reactions
- D-Ribose 5-phosphate => 5-Phospho-alpha-D-ribose 1-diphosphate. ATP + D-Ribose 5-phosphate <=> AMP + 5-Phospho-alpha-D-ribose 1-diphosphate (R01049, EC 2.7.6.1). Catalysed by ribose-phosphate pyrophosphokinase: B379_06620.
- 1-(5'-Phosphoribosyl)-5-amino-4-imidazolecarboxamide <=> 5-Amino-4-imidazolecarboxyamide. 1-(5'-Phosphoribosyl)-5-amino-4-imidazolecarboxamide + Diphosphate <=> 5-Amino-4-imidazolecarboxyamide + 5-Phospho-alpha-D-ribose 1-diphosphate (R04378, EC 2.4.2.7). Catalysed by adenine phosphoribosyltransferase: B379_11215.
- Hypoxanthine => IMP. IMP + Diphosphate <=> Hypoxanthine + 5-Phospho-alpha-D-ribose 1-diphosphate (R01132, EC 2.4.2.8). Catalysed by hypoxanthine phosphoribosyltransferase: hpt (B379_06525).
- Adenine <=> Deoxyadenosine. Deoxyadenosine + Orthophosphate <=> Adenine + 2-Deoxy-D-ribose 1-phosphate (R02557, EC 2.4.2.1). Catalysed by purine-nucleoside phosphorylase: B379_12900; purine-nucleoside phosphorylase: deoD.
- Deoxyadenosine => dAMP. ATP + Deoxyadenosine <=> ADP + dAMP (R02089, EC 2.7.1.76). Catalysed by deoxyadenosine/deoxycytidine kinase: B379_06795.
- dAMP <=> dADP. ATP + dAMP <=> ADP + dADP (R01547, EC 2.7.4.3). Catalysed by adenylate kinase: B379_06130.
- dAMP <=> Deoxyadenosine. dAMP + H2O <=> Deoxyadenosine + Orthophosphate (R02088, EC 3.1.3.5). Catalysed by 5'/3'-nucleotidase: B379_05455; 5'-nucleotidase / UDP-sugar diphosphatase: B379_08205.
- Deoxyinosine <=> Hypoxanthine. Deoxyinosine + Orthophosphate <=> Hypoxanthine + 2-Deoxy-D-ribose 1-phosphate (R02748, EC 2.4.2.1). Catalysed by purine-nucleoside phosphorylase: B379_12900; purine-nucleoside phosphorylase: deoD.
- AMP <=> Adenine. AMP + Diphosphate <=> Adenine + 5-Phospho-alpha-D-ribose 1-diphosphate (R00190, EC 2.4.2.7). Catalysed by adenine phosphoribosyltransferase: B379_11215.
- Adenosine <=> Adenine. Adenosine + Orthophosphate <=> Adenine + alpha-D-Ribose 1-phosphate (R01561, EC 2.4.2.1). Catalysed by purine-nucleoside phosphorylase: B379_12900; purine-nucleoside phosphorylase: deoD; purine-nucleoside/S-methyl-5'-thioadenosine phosphorylase / adenosine deaminase: B379_01540.
- Xanthine => Xanthosine 5'-phosphate. Xanthosine 5'-phosphate + Diphosphate <=> Xanthine + 5-Phospho-alpha-D-ribose 1-diphosphate (R02142, EC 2.4.2.8). Catalysed by hypoxanthine phosphoribosyltransferase: hpt.
- Xanthosine 5'-phosphate => Xanthosine. Xanthosine 5'-phosphate + H2O <=> Xanthosine + Orthophosphate (R02719, EC 3.1.3.5). Catalysed by 5'/3'-nucleotidase: B379_05455; 5'-nucleotidase / UDP-sugar diphosphatase: B379_08205.
- Xanthosine <=> Xanthine. Xanthosine + Orthophosphate <=> Xanthine + alpha-D-Ribose 1-phosphate (R02297, EC 2.4.2.1). Catalysed by purine-nucleoside phosphorylase: B379_12900; purine-nucleoside phosphorylase: deoD.
- Guanine => GMP. GMP + Diphosphate <=> Guanine + 5-Phospho-alpha-D-ribose 1-diphosphate (R01229, EC 2.4.2.8). Catalysed by hypoxanthine phosphoribosyltransferase: hpt.
- dGTP => dGMP. dGTP + H2O <=> dGMP + Diphosphate (R01855, EC 3.6.1.-). Catalysed by XTP/dITP diphosphohydrolase: B379_10785.
- dGMP <=> Deoxyguanosine. dGMP + H2O <=> Deoxyguanosine + Orthophosphate (R01968, EC 3.1.3.5). Catalysed by 5'/3'-nucleotidase: B379_05455; 5'-nucleotidase / UDP-sugar diphosphatase: B379_08205.
- Deoxyguanosine <=> dGMP. ATP + Deoxyguanosine <=> ADP + dGMP (R01967, EC 2.7.1.113). Catalysed by deoxyguanosine kinase: B379_06790.
- dGMP <=> dGDP. ATP + dGMP <=> ADP + dGDP (R02090, EC 2.7.4.8). Catalysed by guanylate kinase: B379_01425.
- N6-Succino-2-amino-2'-deoxyadenylate => dZMP. N6-Succino-2-amino-2'-deoxyadenylate <=> dZMP + Fumarate (R12851, EC 4.3.2.2). Catalysed by adenylosuccinate lyase: B379_05380.
- dZMP => dZDP. dZMP + ATP <=> dZDP + ADP (R12852, EC 2.7.4.8). Catalysed by guanylate kinase: B379_01425.
- dZDP => dZTP. dZDP + ATP <=> dZTP + ADP (R12853, EC 2.7.4.6). Catalysed by nucleoside-diphosphate kinase: B379_13380.
- Deoxyguanosine <=> Guanine. Deoxyguanosine + Orthophosphate <=> Guanine + 2-Deoxy-D-ribose 1-phosphate (R01969, EC 2.4.2.1). Catalysed by purine-nucleoside phosphorylase: B379_12900; purine-nucleoside phosphorylase: deoD.
- GTP => Guanosine 3'-diphosphate 5'-triphosphate. ATP + GTP <=> AMP + Guanosine 3'-diphosphate 5'-triphosphate (R00429, EC 2.7.6.5). Catalysed by GTP diphosphokinase / guanosine-3',5'-bis(diphosphate) 3'-diphosphatase: B379_11220; GTP pyrophosphokinase: B379_03065.
- Guanosine 3'-diphosphate 5'-triphosphate <=> Guanosine 3',5'-bis(diphosphate). Guanosine 3'-diphosphate 5'-triphosphate + H2O <=> Guanosine 3',5'-bis(diphosphate) + Orthophosphate (R03409, EC 3.6.1.11, 3.6.1.40). Catalysed by exopolyphosphatase / guanosine-5'-triphosphate,3'-diphosphate pyrophosphatase: B379_02025.
- Guanosine 3',5'-bis(diphosphate) <=> GDP. Guanosine 3',5'-bis(diphosphate) + H2O <=> GDP + Diphosphate (R00336, EC 3.1.7.2). Catalysed by GTP diphosphokinase / guanosine-3',5'-bis(diphosphate) 3'-diphosphatase: B379_11220.
- ITP => IDP. ITP + H2O <=> IDP + Orthophosphate (R00719, EC 3.6.1.73). Catalysed by inosine/xanthosine triphosphatase: yjjX (B379_10040).
- IDP <=> ITP. ATP + IDP <=> ADP + ITP (R00722, EC 2.7.4.6). Catalysed by nucleoside-diphosphate kinase: B379_13380.
- ITP => IMP. ITP + H2O <=> IMP + Diphosphate (R00720, EC 3.6.1.66). Catalysed by XTP/dITP diphosphohydrolase: B379_10785.
- ADP-ribose => D-Ribose 5-phosphate. ADP-ribose + H2O <=> AMP + D-Ribose 5-phosphate (R01054, EC 3.6.1.13, 3.6.1.-). Catalysed by ADP-ribose diphosphatase: B379_12870.
- alpha-D-Ribose 1-phosphate <=> D-Ribose 5-phosphate (R01057, EC 5.4.2.2, 5.4.2.7). Catalysed by phosphoglucomutase: B379_04045; phosphopentomutase: deoB (B379_12895).
- XTP => Xanthosine 5'-phosphate. XTP + H2O <=> Xanthosine 5'-phosphate + Diphosphate (R02720, EC 3.6.1.66). Catalysed by XTP/dITP diphosphohydrolase: B379_10785.
- dIDP <=> dITP. ATP + dIDP <=> ADP + dITP (R03530, EC 2.7.4.6). Catalysed by nucleoside-diphosphate kinase: B379_13380.
- dITP => 2'-Deoxyinosine 5'-phosphate. dITP + H2O <=> 2'-Deoxyinosine 5'-phosphate + Diphosphate (R03531, EC 3.6.1.66). Catalysed by XTP/dITP diphosphohydrolase: B379_10785.
- 2',3'-Cyclic AMP => 3'-AMP. 2',3'-Cyclic AMP + H2O <=> 3'-AMP (R03537, EC 3.1.4.16). Catalysed by 2',3'-cyclic-nucleotide 2'-phosphodiesterase: B379_15590.
- 3'-AMP => Adenosine. 3'-AMP + H2O <=> Adenosine + Orthophosphate (R01562, EC 3.1.3.6). Catalysed by 5'/3'-nucleotidase: B379_05455.
- 2',3'-Cyclic GMP => Guanosine 3'-phosphate. 2',3'-Cyclic GMP + H2O <=> Guanosine 3'-phosphate (R05135, EC 3.1.4.16). Catalysed by 2',3'-cyclic-nucleotide 2'-phosphodiesterase: B379_15590.
- Guanosine 3'-phosphate => Guanosine. Guanosine 3'-phosphate + H2O <=> Guanosine + Orthophosphate (R02148, EC 3.1.3.6). Catalysed by 5'/3'-nucleotidase: B379_05455.
- Sulfate => Adenylyl sulfate. ATP + Sulfate <=> Diphosphate + Adenylyl sulfate (R00529, EC 2.7.7.4). Catalysed by sulfate adenylyltransferase: sat (B379_04885).
- Adenylyl sulfate => 3'-Phosphoadenylyl sulfate. ATP + Adenylyl sulfate <=> ADP + 3'-Phosphoadenylyl sulfate (R00509, EC 2.7.1.25). Catalysed by adenylylsulfate kinase: cysC (B379_04890).

## Modules complete in this genome
- De novo purine biosynthesis, PRPP + glutamine => IMP (M00048)
- Adenine ribonucleotide biosynthesis, IMP => ADP,ATP (M00049)
- Guanine ribonucleotide biosynthesis, IMP => GDP,GTP (M00050)
- PRPP biosynthesis, ribose-5P => PRPP (M00005)
